Selenocompound metabolism - Streptococcus ratti
KEGG pathway srat00450
Organism: Streptococcus ratti (Prokaryotes > Bacteria > Bacilli > Streptococcus)
Projected from a reference pathway through KEGG orthologs, so not all of it need apply to this organism.
Class: Metabolism > Metabolism of other amino acids

[Reactions]
  L-Selenocysteine => L-Alanine + Hydrogen selenide. L-Selenocysteine + Reduced acceptor <=> Hydrogen selenide + L-Alanine + Acceptor (R03599, EC 4.4.1.16). Catalysed by cysteine desulfurase / selenocysteine lyase: FY406_03975.
  L-Selenocysteine => L-Selenocystathionine. O-Phosphorylhomoserine + L-Selenocysteine <=> L-Selenocystathionine + Orthophosphate (R04944, EC 2.5.1.48). Catalysed by cystathionine gamma-synthase: FY406_06135.
  L-Selenocystathionine => Selenohomocysteine. L-Selenocystathionine + H2O <=> Selenohomocysteine + Ammonia + Pyruvate (R04941, EC 4.4.1.13). Catalysed by cysteine-S-conjugate beta-lyase: FY406_06140.
  Selenohomocysteine => L-Selenomethionine. Selenohomocysteine + 5-Methyltetrahydropteroyltri-L-glutamate <=> L-Selenomethionine + Tetrahydropteroyltri-L-glutamate (R09365, EC 2.1.1.13, 2.1.1.14). Catalysed by 5-methyltetrahydropteroyltriglutamate--homocysteine methyltransferase: metE (FY406_08140); methionine synthase / methylenetetrahydrofolate reductase (NADH): FY406_08145.
  L-Selenomethionine => Selenomethionyl-tRNA(Met). ATP + L-Selenomethionine + tRNA(Met) <=> AMP + Diphosphate + Selenomethionyl-tRNA(Met) (R04773, EC 6.1.1.10). Catalysed by methionyl-tRNA synthetase: metG (FY406_06300).
  L-Selenocysteine => L-Selenocystathionine. O-Succinyl-L-homoserine + L-Selenocysteine <=> L-Selenocystathionine + Succinate (R04946, EC 2.5.1.48). Catalysed by cystathionine gamma-synthase: FY406_06135.
  Selenite => Hydrogen selenide. Hydrogen selenide + 3 NADP+ + 3 H2O <=> Selenite + 3 NADPH + 5 H+ (R03596, EC 1.8.1.9). Catalysed by thioredoxin reductase (NADPH): trxB (FY406_05560).
  Methylselenic acid => Methaneselenol. 2 NADPH + 2 H+ + Methylselenic acid <=> 2 NADP+ + 2 H2O + Methaneselenol (R09372, EC 1.8.1.9). Catalysed by thioredoxin reductase (NADPH): trxB.
